Pathway: Cobalamin transport and metabolism - Caldanaerobacter subterraneus subsp. tengcongensis
KEGG pathway tte04980
Organism: Caldanaerobacter subterraneus subsp. tengcongensis (Prokaryotes > Bacteria > Clostridia > Caldanaerobacter)
Genes are placed on KEGG's reference pathway by orthology. The organism may not use every step.
Class: Organismal Systems > Digestive system

[Interactions and regulation (reference wiring, genes placed by orthology)]
Cobamide coenzyme binds ArgK.

[Genes]
ArgK (TTE2387): putative periplasmic protein kinase ArgK and related GTPases of G3E family [K07588; EC 3.6.5.-]
MetH2 (TTE1803): Methionine synthase I, cobalamin-binding domain protein [K00548; EC 2.1.1.13]
